Target: Mrgpra3
Organism: Mus musculus (translated from human by orthology)
Identifier: H3BKL3

Regulation collected from pathway and interaction resources:
1. Adm (Pro-adrenomedullin) activates Mrgpra3 [Fantom5, Guide2Pharma, HINT, HPMR, ICELLNET, Ramilowski2015, Wang, connectomeDB2020, iTALK, scConnect; PMID 15823563, 16111673, 34789875, 16]
2. Cort (Cortistatin) activates Mrgpra3 [CellTalkDB, Fantom5, HINT, HPMR, HPRD, Ramilowski2015, SIGNOR, Wang, connectomeDB2020, iTALK; PMID 12915402, 34789874, 34789875, 16111673]
3. Penk (Proenkephalin-A) activates Mrgpra3 [CellTalkDB, Fantom5, Guide2Pharma, HINT, Ramilowski2015, connectomeDB2020, iTALK, scConnect; PMID 11850634, 15163697, 23396314, 37591889]
4. Tac1 (Protachykinin-1) activates Mrgpra3 [HINT, scConnect; PMID 34789875, 25517090, 28288109]
5. Sst (Somatostatin) activates Mrgpra3 [scConnect; PMID 23396314]
6. Signalling regulators without a cited paper, each inhibits Mrgpra3: Adam17 [Wang]
7. Signalling regulators without a cited paper, each activates Mrgpra3: Arrb1, Ptk2b, Tgfb1 [Wang]
8. E2f4 (Transcription factor E2F4) regulates transcription of Mrgpra3 [HTRIdb; PMID 17531812]